Valine, leucine and isoleucine degradation - Ochrobactrum quorumnocens
KEGG pathway och00280
Organism: Ochrobactrum quorumnocens (Prokaryotes > Bacteria > Alphaproteobacteria > Ochrobactrum)
Projected from a reference pathway through KEGG orthologs, so not all of it need apply to this organism.
Class: Metabolism > Amino acid metabolism

Leucine degradation, leucine => acetoacetate + acetyl-CoA (module M00036, complete in this genome)
1) L-Leucine <=> 4-Methyl-2-oxopentanoate. L-Leucine + 2-Oxoglutarate <=> 4-Methyl-2-oxopentanoate + L-Glutamate (R01090, EC 2.6.1.42). Catalysed by branched-chain amino acid aminotransferase: CES85_4134, ilvE (CES85_1747).
2) 4-Methyl-2-oxopentanoate + Enzyme N6-(lipoyl)lysine => [Dihydrolipoyllysine-residue (2-methylpropanoyl)transferase] S-(3-methylbutanoyl)dihydrolipoyllysine. 4-Methyl-2-oxopentanoate + Thiamin diphosphate <=> 3-Methyl-1-hydroxybutyl-ThPP + CO2 (R07601, EC 1.2.4.4). Catalysed by 2-oxoisovalerate dehydrogenase E1 component subunit alpha: CES85_4237; 2-oxoisovalerate dehydrogenase E1 component subunit beta: bkdA2 (CES85_4238); 2-oxoisovalerate dehydrogenase E1 component: CES85_3444, CES85_5785. Then: 3-Methyl-1-hydroxybutyl-ThPP + Enzyme N6-(lipoyl)lysine <=> [Dihydrolipoyllysine-residue (2-methylpropanoyl)transferase] S-(3-methylbutanoyl)dihydrolipoyllysine + Thiamin diphosphate (R07602, EC 1.2.4.4). Catalysed by 2-oxoisovalerate dehydrogenase E1 component subunit alpha: CES85_4237; 2-oxoisovalerate dehydrogenase E1 component subunit beta: bkdA2; 2-oxoisovalerate dehydrogenase E1 component: CES85_3444, CES85_5785.
3) [Dihydrolipoyllysine-residue (2-methylpropanoyl)transferase] S-(3-methylbutanoyl)dihydrolipoyllysine => 3-Methylbutanoyl-CoA + Enzyme N6-(dihydrolipoyl)lysine. 3-Methylbutanoyl-CoA + Enzyme N6-(dihydrolipoyl)lysine <=> CoA + [Dihydrolipoyllysine-residue (2-methylpropanoyl)transferase] S-(3-methylbutanoyl)dihydrolipoyllysine (R04097, EC 2.3.1.168). Catalysed by 2-oxoisovalerate dehydrogenase E2 component (dihydrolipoyl transacylase): bkdB (CES85_4239).
4) Enzyme N6-(dihydrolipoyl)lysine => Enzyme N6-(lipoyl)lysine. Enzyme N6-(dihydrolipoyl)lysine + NAD+ <=> Enzyme N6-(lipoyl)lysine + NADH + H+ (R07618, EC 1.8.1.4). Catalysed by dihydrolipoyl dehydrogenase: CES85_1261, CES85_2506, CES85_4240.
5) From the product of step 3: 3-Methylbutanoyl-CoA => 3-Methylcrotonyl-CoA. 3-Methylbutanoyl-CoA + FAD <=> 3-Methylcrotonyl-CoA + FADH2 (R04095, EC 1.3.8.4). Catalysed by isovaleryl-CoA dehydrogenase: CES85_0035.
6) 3-Methylcrotonyl-CoA => 3-Methylglutaconyl-CoA. ATP + 3-Methylcrotonyl-CoA + HCO3- <=> ADP + Orthophosphate + 3-Methylglutaconyl-CoA (R04138, EC 6.4.1.4). Catalysed by 3-methylcrotonyl-CoA carboxylase alpha subunit: CES85_0037; 3-methylcrotonyl-CoA carboxylase beta subunit: CES85_0036.
7) 3-Methylglutaconyl-CoA <=> (S)-3-Hydroxy-3-methylglutaryl-CoA. (S)-3-Hydroxy-3-methylglutaryl-CoA <=> 3-Methylglutaconyl-CoA + H2O (R02085, EC 4.2.1.18). Catalysed by methylglutaconyl-CoA hydratase: CES85_0039.
8) (S)-3-Hydroxy-3-methylglutaryl-CoA => Acetoacetate. (S)-3-Hydroxy-3-methylglutaryl-CoA <=> Acetyl-CoA + Acetoacetate (R01360, EC 4.1.3.4). Catalysed by hydroxymethylglutaryl-CoA lyase: CES85_0038.

Propanoyl-CoA metabolism, propanoyl-CoA => succinyl-CoA (module M00741, complete in this genome)
1) Propanoyl-CoA => (S)-Methylmalonyl-CoA. ATP + Propanoyl-CoA + HCO3- <=> ADP + Orthophosphate + (S)-Methylmalonyl-CoA (R01859, EC 6.4.1.3). Catalysed by propionyl-CoA carboxylase alpha subunit: pccA (CES85_1326); propionyl-CoA carboxylase beta subunit: pccB (CES85_1325); acetyl-CoA/propionyl-CoA/long-chain acyl-CoA carboxylase, biotin carboxylase, biotin carboxyl carrier protein: CES85_3332.
2) (S)-Methylmalonyl-CoA <=> (R)-Methylmalonyl-CoA. (R)-Methylmalonyl-CoA <=> (S)-Methylmalonyl-CoA (R02765, EC 5.1.99.1). Catalysed by methylmalonyl-CoA/ethylmalonyl-CoA epimerase: mce (CES85_0876).
3) (R)-Methylmalonyl-CoA <=> Succinyl-CoA (R00833, EC 5.4.99.2). Catalysed by methylmalonyl-CoA mutase: CES85_1327.

Further reactions
- 3-Methyl-2-oxobutanoic acid + Thiamin diphosphate => 2-Methyl-1-hydroxypropyl-ThPP. 3-Methyl-2-oxobutanoic acid + Thiamin diphosphate <=> 2-Methyl-1-hydroxypropyl-ThPP + CO2 (R07599, EC 1.2.4.4). Catalysed by 2-oxoisovalerate dehydrogenase E1 component subunit alpha: CES85_4237; 2-oxoisovalerate dehydrogenase E1 component subunit beta: bkdA2; 2-oxoisovalerate dehydrogenase E1 component: CES85_3444, CES85_5785.
- 2-Methyl-1-hydroxypropyl-ThPP + Enzyme N6-(lipoyl)lysine <=> [Dihydrolipoyllysine-residue (2-methylpropanoyl)transferase] S-(2-methylpropanoyl)dihydrolipoyllysine + Thiamin diphosphate (R07600, EC 1.2.4.4). Catalysed by 2-oxoisovalerate dehydrogenase E1 component subunit alpha: CES85_4237; 2-oxoisovalerate dehydrogenase E1 component subunit beta: bkdA2; 2-oxoisovalerate dehydrogenase E1 component: CES85_3444, CES85_5785.
- (S)-3-Methyl-2-oxopentanoic acid + Thiamin diphosphate => 2-Methyl-1-hydroxybutyl-ThPP. (S)-3-Methyl-2-oxopentanoic acid + Thiamin diphosphate <=> 2-Methyl-1-hydroxybutyl-ThPP + CO2 (R07603, EC 1.2.4.4). Catalysed by 2-oxoisovalerate dehydrogenase E1 component subunit alpha: CES85_4237; 2-oxoisovalerate dehydrogenase E1 component subunit beta: bkdA2; 2-oxoisovalerate dehydrogenase E1 component: CES85_3444, CES85_5785.
- Enzyme N6-(lipoyl)lysine + 2-Methyl-1-hydroxybutyl-ThPP => [Dihydrolipoyllysine-residue (2-methylpropanoyl)transferase] S-(2-methylbutanoyl)dihydrolipoyllysine + Thiamin diphosphate. 2-Methyl-1-hydroxybutyl-ThPP + Enzyme N6-(lipoyl)lysine <=> [Dihydrolipoyllysine-residue (2-methylpropanoyl)transferase] S-(2-methylbutanoyl)dihydrolipoyllysine + Thiamin diphosphate (R07604, EC 1.2.4.4). Catalysed by 2-oxoisovalerate dehydrogenase E1 component subunit alpha: CES85_4237; 2-oxoisovalerate dehydrogenase E1 component subunit beta: bkdA2; 2-oxoisovalerate dehydrogenase E1 component: CES85_3444, CES85_5785.
- [Dihydrolipoyllysine-residue (2-methylpropanoyl)transferase] S-(2-methylbutanoyl)dihydrolipoyllysine => (S)-2-Methylbutanoyl-CoA + Enzyme N6-(dihydrolipoyl)lysine. (S)-2-Methylbutanoyl-CoA + Enzyme N6-(dihydrolipoyl)lysine <=> CoA + [Dihydrolipoyllysine-residue (2-methylpropanoyl)transferase] S-(2-methylbutanoyl)dihydrolipoyllysine (R03174, EC 2.3.1.168). Catalysed by 2-oxoisovalerate dehydrogenase E2 component (dihydrolipoyl transacylase): bkdB.
- 2-Methylbut-2-enoyl-CoA => (2S,3S)-3-Hydroxy-2-methylbutanoyl-CoA. (2S,3S)-3-Hydroxy-2-methylbutanoyl-CoA <=> 2-Methylbut-2-enoyl-CoA + H2O (R04204, EC 4.2.1.17). Catalysed by enoyl-CoA hydratase: CES85_2745, CES85_5783; 3-hydroxyacyl-CoA dehydrogenase / enoyl-CoA hydratase / 3-hydroxybutyryl-CoA epimerase: CES85_4445.
- (2S,3S)-3-Hydroxy-2-methylbutanoyl-CoA <=> 2-Methylacetoacetyl-CoA. (2S,3S)-3-Hydroxy-2-methylbutanoyl-CoA + NAD+ <=> 2-Methylacetoacetyl-CoA + NADH + H+ (R04203, EC 1.1.1.35). Catalysed by 3-hydroxyacyl-CoA dehydrogenase / enoyl-CoA hydratase / 3-hydroxybutyryl-CoA epimerase: CES85_4445.
- Acetyl-CoA <=> Acetoacetyl-CoA. 2 Acetyl-CoA <=> CoA + Acetoacetyl-CoA (R00238, EC 2.3.1.9). Catalysed by acetyl-CoA C-acetyltransferase: thlA (CES85_5708), CES85_2157, CES85_4446, CES85_3528, CES85_5655, CES85_1901, CES85_5682.
- [Dihydrolipoyllysine-residue (2-methylpropanoyl)transferase] S-(2-methylpropanoyl)dihydrolipoyllysine => 2-Methylpropanoyl-CoA + Enzyme N6-(dihydrolipoyl)lysine. 2-Methylpropanoyl-CoA + Enzyme N6-(dihydrolipoyl)lysine <=> CoA + [Dihydrolipoyllysine-residue (2-methylpropanoyl)transferase] S-(2-methylpropanoyl)dihydrolipoyllysine (R02662, EC 2.3.1.168). Catalysed by 2-oxoisovalerate dehydrogenase E2 component (dihydrolipoyl transacylase): bkdB.
- 2-Methylprop-2-enoyl-CoA => (S)-3-Hydroxyisobutyryl-CoA. 2-Methylprop-2-enoyl-CoA + H2O <=> (S)-3-Hydroxyisobutyryl-CoA (R04224, EC 4.2.1.17). Catalysed by enoyl-CoA hydratase: CES85_2745, CES85_5783; 3-hydroxyacyl-CoA dehydrogenase / enoyl-CoA hydratase / 3-hydroxybutyryl-CoA epimerase: CES85_4445.
- (S)-3-Hydroxyisobutyrate <=> (S)-Methylmalonate semialdehyde. (S)-3-Hydroxyisobutyrate + NAD+ <=> (S)-Methylmalonate semialdehyde + NADH + H+ (R05066, EC 1.1.1.31). Catalysed by 3-hydroxyisobutyrate dehydrogenase: CES85_1015, mmsB (CES85_1465), CES85_2762.
- (S)-Methylmalonate semialdehyde => Methylmalonate. (S)-Methylmalonate semialdehyde + NAD+ + H2O <=> Methylmalonate + NADH + H+ (R03869, EC 1.2.1.3). Catalysed by aldehyde dehydrogenase (NAD+): CES85_3540, CES85_0841, CES85_5003, CES85_4130, CES85_4353, CES85_3100, CES85_5699, CES85_2763.
- 3-Methylcrotonyl-CoA <=> 3-Hydroxyisovaleryl-CoA. 3-Hydroxyisovaleryl-CoA <=> 3-Methylcrotonyl-CoA + H2O (R04137, EC 4.2.1.17). Catalysed by enoyl-CoA hydratase: CES85_2745, CES85_5783; 3-hydroxyacyl-CoA dehydrogenase / enoyl-CoA hydratase / 3-hydroxybutyryl-CoA epimerase: CES85_4445.
- Acetoacetate => Acetoacetyl-CoA. ATP + Acetoacetate + CoA <=> AMP + Diphosphate + Acetoacetyl-CoA (R01357, EC 6.2.1.16). Catalysed by acetoacetyl-CoA synthetase: CES85_0034, CES85_3526.
- L-Valine <=> 3-Methyl-2-oxobutanoic acid. L-Valine + 2-Oxoglutarate <=> 3-Methyl-2-oxobutanoic acid + L-Glutamate (R01214, EC 2.6.1.42). Catalysed by branched-chain amino acid aminotransferase: CES85_4134, ilvE.
- 2-Methyl-3-oxopropanoate => Propanoyl-CoA. 2-Methyl-3-oxopropanoate + CoA + NAD+ <=> Propanoyl-CoA + CO2 + NADH + H+ (R00922, EC 1.2.1.27). Catalysed by malonate-semialdehyde dehydrogenase (acetylating) / methylmalonate-semialdehyde dehydrogenase: mmsA (CES85_2222).
- L-Isoleucine <=> (S)-3-Methyl-2-oxopentanoic acid. L-Isoleucine + 2-Oxoglutarate <=> (S)-3-Methyl-2-oxopentanoic acid + L-Glutamate (R02199, EC 2.6.1.42). Catalysed by branched-chain amino acid aminotransferase: CES85_4134, ilvE.
- L-3-Aminoisobutanoate <=> (S)-Methylmalonate semialdehyde. L-Alanine + (S)-Methylmalonate semialdehyde <=> Pyruvate + L-3-Aminoisobutanoate (R04187, EC 2.6.1.18). Catalysed by beta-alanine--pyruvate transaminase: CES85_1872.

Modules complete in this genome
- Leucine degradation, leucine => acetoacetate + acetyl-CoA (M00036)
- Propanoyl-CoA metabolism, propanoyl-CoA => succinyl-CoA (M00741)
